Organism: Salvia bowleyana
Source: MapMan bin assignment (PLAZA 5.0)

Genes assigned to this bin (3):
- SalBow3G2361
- SalBow5G5214
- SalBow3G1772

MapMan bin: Multi-process regulation > phosphatidylinositol and inositol phosphate system > biosynthesis > phosphatidylinositol synthase (PIS)
Identifier: 27.5.1.1
Parent bin: Multi-process regulation > phosphatidylinositol and inositol phosphate system > biosynthesis
